Organism: Brassica napus
Source: MapMan bin assignment (PLAZA 5.0)

Arginine decarboxylase (9):
C03p85520, A01p03800, A08p16630, C01p04110, C07p60730, C01p04100, C01p04090, A03p63100, A01p03790

Agmatine iminohydrolase (5):
A03p03660 A10p28500 C03p04140 C05p13090 C09p68780

N-carbamoylputrescine amidohydrolase (2):
C04p56750, A04p20960

MapMan bin: Polyamine metabolism > putrescine biosynthesis > plastidial/nuclear pathway
Identifier: 8.1.1
Parent bin: Polyamine metabolism > putrescine biosynthesis
Child terms with annotated genes: Polyamine metabolism > putrescine biosynthesis > plastidial/nuclear pathway > arginine decarboxylase (9); Polyamine metabolism > putrescine biosynthesis > plastidial/nuclear pathway > agmatine iminohydrolase (5); Polyamine metabolism > putrescine biosynthesis > plastidial/nuclear pathway > N-carbamoylputrescine amidohydrolase (2)
